Secologanin and strictosidine biosynthesis

Organism: Leersia perrieri
Source: Plant Reactome R-LPE-1119438; GO: terpenoid biosynthetic process (GO:0016114)

Inferred computationally, by protein orthology, from the curated rice pathway; names of forms and residue numbers follow that pathway's proteins.

Part of: Secondary metabolism

Steps in order:

Reaction 1: Aromatic-L-amino-acid decarboxylase
Inputs: L-Trp
Outputs: CO2 + tryptamine
Location: cytosol
Catalysed by: Tryptophan decarboxylase, aromatic-L-amino-acid decarboxylase activity (EC 4.1.1.28)
Where:
  L-Trp = L-tryptophan zwitterion
  Tryptophan decarboxylase = any of LPERR08G02590, Homologues of Tryptophan decarboxylase (LOC_OS05G43510.1), LPERR01G27920, LPERR10G06500, LPERR07G10490
  Homologues of Tryptophan decarboxylase (LOC_OS05G43510.1) = any of LPERR05G18270, LPERR05G18300, LPERR11G11920
Next: step 2
Leads on, in another pathway, to: tryptamine+H2O+O2->ammonia+indole acetaldehyde+H2O2 (in IAA biosynthesis I); tryptamine+O2+NADPH->N-hydroxyl-tryptamine+H2O+NADP+ (in IAA biosynthesis I); tryptamine+NAD(P)H+H++O2->serotonin+NAD(P)++H2 (in Hydroxycinnamic acid serotonin amides biosynthesis)

Reaction 2: Strictosidine synthase
Inputs: tryptamine + secologanin
Outputs: strictosidine + H2O
Location: cytosol
Catalysed by: strictosidine synthase, strictosidine synthase activity (EC 3.5.99.13)
Where:
  strictosidine = 3alpha(S)-strictosidine
  strictosidine synthase = any of LPERR09G05630, LPERR10G13320, LPERR11G06260, LPERR03G28830, LPERR03G10240, Homologues of SMP-30/Gluconolaconase/LRE-like region containing protein (LOC_OS08G34330.1), Homologues of strictosidine synthase (LOC_OS07G42250.1), Homologues of strictosidine synthase (LOC_OS12G04424.1), Homologues of SMP-30/Gluconolaconase/LRE-like region containing protein (LOC_OS07G35970.1)
  Homologues of SMP-30/Gluconolaconase/LRE-like region containing protein (LOC_OS08G34330.1) = any of LPERR01G33710, LPERR01G26960
  Homologues of strictosidine synthase (LOC_OS07G42250.1) = any of LPERR07G19110, LPERR07G20080
  Homologues of strictosidine synthase (LOC_OS12G04424.1) = any of LPERR12G02420, LPERR11G02310
  Homologues of SMP-30/Gluconolaconase/LRE-like region containing protein (LOC_OS07G35970.1) = any of LPERR07G15130, LPERR07G15140

Participating genes (20): LPERR01G26960, LPERR01G27920, LPERR01G33710, LPERR03G10240, LPERR03G28830, LPERR05G18270, LPERR05G18300, LPERR07G10490, LPERR07G15130, LPERR07G15140, LPERR07G19110, LPERR07G20080, LPERR08G02590, LPERR09G05630, LPERR10G06500, LPERR10G13320, LPERR11G02310, LPERR11G06260, LPERR11G11920, LPERR12G02420